formaldehyde oxidation VII (THF pathway)

Organism: Musa balbisiana
Source: MbalbisianaCyc enzyme list, placed on PMN pathways by enzyme name (computationally predicted pathway/genome database)

Reactions in order:
1. formaldehyde + a tetrahydrofolate => a 5,10-methylenetetrahydrofolate + H2O (EC 2.1.2; RXN-2881; spontaneous)
2. a 5,10-methylenetetrahydrofolate + NADP+ <=> a 5,10-methenyltetrahydrofolate + NADPH (EC 1.5.1.5; METHYLENETHFDEHYDROG-NADP-RXN)
   enzyme: methylenetetrahydrofolate dehydrogenase, encoded by ITC1587_BCHR4_G08661, ITC1587_BCHR1_G00683, ITC1587_BCHR1_G01627, ITC1587_BCHR8_G24981, ITC1587_BCHR1_G02491
3. a 5,10-methenyltetrahydrofolate + H2O <=> an N10-formyltetrahydrofolate + H+ (EC 3.5.4.9; METHENYLTHFCYCLOHYDRO-RXN)
   enzyme: methenyltetrahydrofolate cyclohydrolase, encoded by ITC1587_BCHR4_G08661, ITC1587_BCHR1_G00683, ITC1587_BCHR1_G01627, ITC1587_BCHR8_G24981, ITC1587_BCHR1_G02491
4. an N10-formyltetrahydrofolate + H2O => a tetrahydrofolate + formate + H+ (EC 3.5.1.10; FORMYLTHFDEFORMYL-RXN)
   enzyme: formyltetrahydrofolate deformylase, encoded by ITC1587_BCHR7_G19182, ITC1587_BCHR1_G00411

Genes (7): ITC1587_BCHR4_G08661, ITC1587_BCHR1_G00683, ITC1587_BCHR1_G01627, ITC1587_BCHR8_G24981, ITC1587_BCHR1_G02491, ITC1587_BCHR7_G19182, ITC1587_BCHR1_G00411

Identifier: PWY-7909
Pathway class: Formaldehyde Oxidation
Linked pathways: formate -> formate assimilation into 5,10-methylenetetrahydrofolate -> formate oxidation to CO2
Evidence in the reference record: computational
